Organism: Trochodendron aralioides
Source: MapMan bin assignment (PLAZA 5.0)

Component Pex2 (2):
TAR624G0208, TAR636G3411

Component Pex10 (1):
TAR383G0824

MapMan bin: Protein translocation > peroxisome > importomer translocation system > receptor polyubiquitination system
Identifier: 23.4.1.4
Parent bin: Protein translocation > peroxisome > importomer translocation system
Child terms with annotated genes: Protein translocation > peroxisome > importomer translocation system > receptor polyubiquitination system > component Pex2 (2); Protein translocation > peroxisome > importomer translocation system > receptor polyubiquitination system > component Pex10 (1)
